# Biosynthesis of various plant secondary metabolites - Actinocatenispora sera
KEGG pathway aser00999
Organism: Actinocatenispora sera (Prokaryotes > Bacteria > Actinomycetota > Actinocatenispora)
Projected from a reference pathway through KEGG orthologs, so not all of it need apply to this organism.
Class: Metabolism > Biosynthesis of other secondary metabolites

[Reactions]
- L-Methionine => S-Adenosyl-L-methionine. Orthophosphate + Diphosphate + S-Adenosyl-L-methionine <=> ATP + L-Methionine + H2O (R00177, EC 2.5.1.6). Catalysed by S-adenosylmethionine synthetase: metK (Asera_46680).
- cis-beta-D-Glucosyl-2-hydroxycinnamate => cis-2-Hydroxycinnamate. cis-beta-D-Glucosyl-2-hydroxycinnamate + H2O <=> cis-2-Hydroxycinnamate + D-Glucose (R04998, EC 3.2.1.21). Catalysed by beta-glucosidase: Asera_07730, Asera_63070; beta-glucosidase: Asera_31640, Asera_39560.
